Organism: Davidia involucrata
Source: MapMan bin assignment (PLAZA 5.0)

Reader component MBD7 (2):
Dinv06143, Dinv06145

Component IDM1 (2):
Dinv14976, Dinv18351

Component IDM2/IDM3 (1):
Dinv40270

Transposon-derived factor HDP1 (2):
Dinv12032, Dinv31299

Transposon-derived factor HDP2 (2):
Dinv38807, Dinv37491

MapMan bin: Chromatin organisation > DNA methylation > ROS1-mediated DNA demethylation > ROS1-recruitment complex
Identifier: 12.5.3.2
Parent bin: Chromatin organisation > DNA methylation > ROS1-mediated DNA demethylation
Child terms with annotated genes: Chromatin organisation > DNA methylation > ROS1-mediated DNA demethylation > ROS1-recruitment complex > methylation reader component MBD7 (2); Chromatin organisation > DNA methylation > ROS1-mediated DNA demethylation > ROS1-recruitment complex > component IDM1 (2); Chromatin organisation > DNA methylation > ROS1-mediated DNA demethylation > ROS1-recruitment complex > component IDM2/IDM3 (1); Chromatin organisation > DNA methylation > ROS1-mediated DNA demethylation > ROS1-recruitment complex > transposon-derived factor HDP1 (2); Chromatin organisation > DNA methylation > ROS1-mediated DNA demethylation > ROS1-recruitment complex > transposon-derived factor HDP2 (2)
